Pathway: Tryptophan metabolism - Vibrio paracholerae
KEGG pathway vpl00380
Organism: Vibrio paracholerae (Prokaryotes > Bacteria > other Gammaproteobacteria > Vibrio)
Derived from the reference map by orthology, which does not show that the pathway is active here.
Class: Metabolism > Amino acid metabolism

[Reactions]
* L-Tryptophan => Indole. L-Tryptophan + H2O <=> Indole + Pyruvate + Ammonia (R00673, EC 4.1.99.1). Catalysed by tryptophanase: tnaA (SA104470976_03032).
* 3-Hydroxyanthranilate => Cinnavalininate. 2 3-Hydroxyanthranilate + 4 Oxygen <=> Cinnavalininate + 2 Superoxide + 2 Hydrogen peroxide + 2 H+ (R02670, EC 1.11.1.21). Catalysed by catalase-peroxidase: katG (SA104470976_01295).
* 2-Oxoadipate => Glutaryl-CoA. 2-Oxoadipate + CoA + NAD+ <=> Glutaryl-CoA + CO2 + NADH + H+ (R01933, EC 1.2.1.-). Catalysed by dihydrolipoyl dehydrogenase: lpd (SA104470976_00192), lpdA (SA104470976_00415); 2-oxoglutarate dehydrogenase E2 component (dihydrolipoamide succinyltransferase): sucB (SA104470976_00728).
* Crotonoyl-CoA => (S)-3-Hydroxybutanoyl-CoA. (S)-3-Hydroxybutanoyl-CoA <=> Crotonoyl-CoA + H2O (R03026, EC 4.2.1.17). Catalysed by 3-hydroxyacyl-CoA dehydrogenase / enoyl-CoA hydratase / 3-hydroxybutyryl-CoA epimerase: fadJ (SA104470976_01724); 3-hydroxyacyl-CoA dehydrogenase / enoyl-CoA hydratase / 3-hydroxybutyryl-CoA epimerase / enoyl-CoA isomerase: fadB (SA104470976_02692).
* (S)-3-Hydroxybutanoyl-CoA => Acetoacetyl-CoA. (S)-3-Hydroxybutanoyl-CoA + NAD+ <=> Acetoacetyl-CoA + NADH + H+ (R01975, EC 1.1.1.35). Catalysed by 3-hydroxyacyl-CoA dehydrogenase / enoyl-CoA hydratase / 3-hydroxybutyryl-CoA epimerase: fadJ; 3-hydroxyacyl-CoA dehydrogenase / enoyl-CoA hydratase / 3-hydroxybutyryl-CoA epimerase / enoyl-CoA isomerase: fadB.
* Acetoacetyl-CoA => Acetyl-CoA. 2 Acetyl-CoA <=> CoA + Acetoacetyl-CoA (R00238, EC 2.3.1.9). Catalysed by acetyl-CoA C-acetyltransferase: thlA (SA104470976_03444).
